# Viral carcinogenesis - Mustela lutreola (European mink)
KEGG pathway mlk05203
Organism: Mustela lutreola (European mink) (Eukaryotes > Animals > Mammals > Carnivora)
Derived from the reference map by orthology, which does not show that the pathway is active here.
Class: Human Diseases > Cancer: overview

There is a strong association between viruses and the development of human malignancies. We now know that at least six human viruses, Epstein-Barr virus (EBV), hepatitis B virus (HBV), hepatitis C virus (HCV), human papilloma virus (HPV), human T-cell lymphotropic virus (HTLV-1) and Kaposi's associated sarcoma virus (KSHV) contribute to 10-15% of the cancers worldwide. Via expression of many potent oncoproteins, these tumor viruses promote an aberrant cell-proliferation via modulating cellular cell-signaling pathways and escape from cellular defense system such as blocking apoptosis. Human tumor virus oncoproteins can also disrupt pathways that are necessary for the maintenance of the integrity of host cellular genome. Viruses that encode such activities can contribute to initiation as well as progression of human cancers.

## Interactions and regulation (reference wiring, genes placed by orthology)
- MDM2 inhibits TP53.
- CREBBP/EP300 inhibits TP53.
- PSMC1/131815002 [PSMC1] inhibits RB1.

## Genes
- PKM (131835813): pyruvate kinase PKM isoform X1 [K00873; EC 2.7.1.40]
- PIK3CD (131809015): phosphatidylinositol 4,5-bisphosphate 3-kinase catalytic subunit delta isoform isoform X1 [K00922; EC 2.7.1.153]
- PIK3CB (131824589): phosphatidylinositol 4,5-bisphosphate 3-kinase catalytic subunit beta isoform isoform X1 [K00922; EC 2.7.1.153]
- PIK3CA (131824847): phosphatidylinositol 4,5-bisphosphate 3-kinase catalytic subunit alpha isoform [K00922; EC 2.7.1.153]
- CDK1 (131828931): cyclin-dependent kinase 1 [K02087; EC 2.7.11.22, 2.7.11.23]
- CDK4 (131838541): cyclin-dependent kinase 4 isoform X1 [K02089; EC 2.7.11.22]
- CDK6 (131829369): cyclin-dependent kinase 6 [K02091; EC 2.7.11.22]
- ATP6V0D1 (131818035): V-type proton ATPase subunit d 1 [K02146]
- ATP6V0D2 (131826638): V-type proton ATPase subunit d 2 [K02146]
- BAD (131814653): bcl2-associated agonist of cell death [K02158]
- BAX (131817775): apoptosis regulator BAX [K02159]
- CASP3 (131820467): caspase-3 [K02187; EC 3.4.22.56]
- CDK2 (131838622): cyclin-dependent kinase 2 isoform X1 [K02206; EC 2.7.11.22]
- CHEK1 (131838215): serine/threonine-protein kinase Chk1 isoform X1 [K02216; EC 2.7.11.1]
- POLB (131820449): DNA polymerase beta [K02330; EC 2.7.7.7, 4.2.99.-]
- NFKB1 (131829855): nuclear factor NF-kappa-B p105 subunit isoform X1 [K02580]
- PIK3R3 (131810162): phosphatidylinositol 3-kinase regulatory subunit gamma isoform X1 [K02649]
- PIK3R2 (131823754): phosphatidylinositol 3-kinase regulatory subunit beta [K02649]
- PIK3R1 (131832309): phosphatidylinositol 3-kinase regulatory subunit alpha isoform X1 [K02649]
- HRAS (131818337): GTPase HRas isoform X1 [K02833]
- 131815002: 26S proteasome regulatory subunit T2 [K03062]
- PSMC1 (131836774): 26S proteasome regulatory subunit 4 [K03062]
- TBP (131833326): TATA-box-binding protein [K03120]
- TBPL1 (131833779): TATA box-binding protein-like 1 [K03120]
- TBPL2 (131835358): TATA box-binding protein-like 2 [K03120]
- GTF2A1L (131808605): TFIIA-alpha and beta-like factor [K03122]
- GTF2A1 (131836802): transcription initiation factor IIA subunit 1 [K03122]
- 131820791: transcription initiation factor IIA subunit 2-like [K03123]
- GTF2A2 (131835877): transcription initiation factor IIA subunit 2 [K03123]
- GTF2B (131809609): transcription initiation factor IIB [K03124]
- GTF2E1 (131825072): general transcription factor IIE subunit 1 isoform X1 [K03136]
- GTF2E2 (131820643): transcription initiation factor IIE subunit beta isoform X1 [K03137]
- GTF2H1 (131810159): general transcription factor IIH subunit 1 [K03141]
- 131832322: general transcription factor IIH subunit 2 [K03142]
- GTF2H3 (131810841): general transcription factor IIH subunit 3 isoform X1 [K03143]
- GTF2H4 (131834404): general transcription factor IIH subunit 4 [K03144]
- LTBR (131838435): lymphotoxin beta receptor TNFR superfamily member 3 [K03159]
- TRADD (131817910): tumor necrosis factor receptor type 1-associated DEATH domain protein isoform X1 [K03171]
- TRAF1 (131812230): TNF receptor-associated factor 1 [K03172]
- TRAF2 (131812685): TNF receptor-associated factor 2 isoform X1 [K03173; EC 2.3.2.27]
- TRAF3 (131837014): TNF receptor-associated factor 3 isoform X1 [K03174]
- CDC20 (131809187): cell division cycle protein 20 homolog [K03363]
- SKP2 (131831657): S-phase kinase-associated protein 2 [K03875]
- C3 (131823371): complement C3 [K03990]
- 131823848: C-C chemokine receptor type 3 [K04178]
- CCR4 (131824399): C-C chemokine receptor type 4 [K04179]
- 131823851: C-C chemokine receptor type 5 [K04180]
- CCR8 (131824348): C-C chemokine receptor type 8 [K04183]
- PRKACB (131808844): cAMP-dependent protein kinase catalytic subunit beta isoform X1 [K04345; EC 2.7.11.11]
- PRKACA (131823635): cAMP-dependent protein kinase catalytic subunit alpha isoform X1 [K04345; EC 2.7.11.11]
- GRB2 (131816784): growth factor receptor-bound protein 2 [K04364]
- MAPK1 (131811758): mitogen-activated protein kinase 1 [K04371; EC 2.7.11.24]
- MAPK3 (131820131): mitogen-activated protein kinase 3 [K04371; EC 2.7.11.24]
- 131818296: cyclic AMP-dependent transcription factor ATF-4-like [K04374]
- ATF4 (131839499): cyclic AMP-dependent transcription factor ATF-4 [K04374]
- SRF (131833998): serum response factor [K04378]
- RAC1 (131819826): ras-related C3 botulinum toxin substrate 1 isoform X1 [K04392]
- CDC42 (131808912): cell division control protein 42 homolog isoform X1 [K04393]
- 131810066: cell division control protein 42 homolog [K04393]
- 131811594: cell division control protein 42 homolog [K04393]
- 131833155: cell division control protein 42 homolog [K04393]
- CASP8 (131827572): caspase-8 isoform X1 [K04398; EC 3.4.22.61]
- MAPKAPK2 (131814368): MAP kinase-activated protein kinase 2 isoform X1 [K04443; EC 2.7.11.1]
- JUN (131809019): transcription factor Jun [K04448]
- ATF2 (131827068): cyclic AMP-dependent transcription factor ATF-2 isoform X1 [K04450]
- TP53 (131815809): cellular tumor antigen p53 isoform X1 [K04451]
- NFKB2 (131828505): nuclear factor NF-kappa-B p100 subunit [K04469]
- CREBBP (131819828): CREB-binding protein isoform X1 [K04498; EC 2.3.1.48]
- EP300 (131839523): histone acetyltransferase p300 [K04498; EC 2.3.1.48]
- CCND1 (131817001): G1/S-specific cyclin-D1 [K04503]
- 131811641: transforming protein RhoA-like [K04513]
- RHOA (131823928): transforming protein RhoA [K04513]
- RBL1 (131807713): retinoblastoma-like protein 1 isoform X1 [K04681]
- CDKN2B (131812650): cyclin-dependent kinase 4 inhibitor B isoform X1 [K04685]
- STAT3 (131816590): signal transducer and activator of transcription 3 isoform X1 [K04692]
- IRF9 (131836390): interferon regulatory factor 9 [K04693]
- NFKBIA (131836470): NF-kappa-B inhibitor alpha [K04734]
- RELA (131815578): transcription factor p65 [K04735]
- IL6ST (131832243): interleukin-6 receptor subunit beta isoform X1 [K05060]
- IRF3 (131817460): interferon regulatory factor 3 [K05411]
- ACTN4 (131818799): alpha-actinin-4 isoform X1 [K05699]
- ACTN1 (131836725): alpha-actinin-1 isoform X1 [K05699]
- SRC (131807708): proto-oncogene tyrosine-protein kinase Src isoform X1 [K05704; EC 2.7.10.2]
- PXN (131810869): paxillin isoform X1 [K05760]
- GSN (131812289): gelsolin isoform X1 [K05768]
- SCIN (131829444): scinderin [K05768]
- LYN (131826820): tyrosine-protein kinase Lyn isoform X1 [K05854; EC 2.7.10.2]
- SYK (131813239): tyrosine-protein kinase SYK isoform X1 [K05855; EC 2.7.10.2]
- CREB1 (131827517): cyclic AMP-responsive element-binding protein 1 isoform X1 [K05870]
- RBPJL (131807576): recombining binding protein suppressor of hairless-like protein [K06053]
- RBPJ (131825151): recombining binding protein suppressor of hairless isoform X1 [K06053]
- KAT2A (131816403): histone acetyltransferase [K06062; EC 2.3.1.48]
- KAT2B (131824495): histone acetyltransferase [K06062; EC 2.3.1.48]
- SNW1 (131836816): SNW domain-containing protein 1 [K06063]
- HDAC1 (131809310): histone deacetylase 1 [K06067; EC 3.5.1.98]
- HDAC2 (131833482): histone deacetylase 2 isoform X1 [K06067; EC 3.5.1.98]
- RB1 (131813843): retinoblastoma-associated protein [K06618]
- 131812651: cyclin-dependent kinase inhibitor 2A [K06621]
- CDKN1B (131839026): cyclin-dependent kinase inhibitor 1B [K06624]
- CDKN1A (131833891): cyclin-dependent kinase inhibitor 1 [K06625]
- CCNE1 (131818272): G1/S-specific cyclin-E1 isoform X1 [K06626]
- CCNE2 (131826589): G1/S-specific cyclin-E2 [K06626]
- CCNA1 (131813995): cyclin-A1 [K06627]
- CCNA2 (131828525): cyclin-A2 [K06627]
- YWHAE (131816060): 14-3-3 protein epsilon isoform X1 [K06630]
- MDM2 (131839136): E3 ubiquitin-protein ligase Mdm2 isoform X1 [K06643; EC 2.3.2.27]
- MAD1L1 (131820175): mitotic spindle assembly checkpoint protein MAD1 isoform X1 [K06679]
- 131832674: H-2 class I histocompatibility antigen, Q10 alpha chain-like isoform X1 [K06751]
- 131833285: patr class I histocompatibility antigen, alpha chain E-like [K06751]
- 131834381: DLA class I histocompatibility antigen, A9/A9 alpha chain-like isoform X1 [K06751]
- 131834384: DLA class I histocompatibility antigen, A9/A9 alpha chain-like isoform X1 [K06751]
- 131834396: HLA class I histocompatibility antigen, alpha chain G-like isoform X1 [K06751]
- IKBKG (131822182): NF-kappa-B essential modulator isoform X1 [K07210]
- KRAS (131838926): GTPase KRas isoform X1 [K07827]
- NRAS (131810307): GTPase NRas isoform X1 [K07828]
- 131810524: LOW QUALITY PROTEIN: GTPase NRas-like [K07828]
- RASA2 (131825063): ras GTPase-activating protein 2 isoform X1 [K08053]
- HPN (131817363): hepsin [K08665; EC 3.4.21.106]
- CREB5 (131829554): cyclic AMP-responsive element-binding protein 5 isoform X1 [K09047]
- CREB3L1 (131811907): cyclic AMP-responsive element-binding protein 3-like protein 1 [K09048]
- CREB3 (131812775): cyclic AMP-responsive element-binding protein 3 isoform X1 [K09048]
- CREB3L4 (131814622): cyclic AMP-responsive element-binding protein 3-like protein 4 isoform X1 [K09048]
- CREB3L3 (131823313): cyclic AMP-responsive element-binding protein 3-like protein 3 [K09048]
- CREB3L2 (131829815): cyclic AMP-responsive element-binding protein 3-like protein 2 isoform X1 [K09048]
- ATF6B (131834326): cyclic AMP-dependent transcription factor ATF-6 beta isoform X1 [K09049]
- REL (131840165): proto-oncogene c-Rel isoform X1 [K09254]
- IRF7 (131818289): interferon regulatory factor 7 isoform X1 [K09447]
- DNAJA3 (131819308): dnaJ homolog subfamily A member 3, mitochondrial isoform X1 [K09504]
- TRAF5 (131815325): TNF receptor-associated factor 5 isoform X1 [K09849]
- PMAIP1 (131811605): phorbol-12-myristate-13-acetate-induced protein 1 [K10131]
- CCND2 (131838412): G1/S-specific cyclin-D2 [K10151]
- CCND3 (131833967): G1/S-specific cyclin-D3 isoform X1 [K10152]
- UBE3A (131835725): ubiquitin-protein ligase E3 A [K10587; EC 2.3.2.26]
- DDB1 (131813499): DNA damage-binding protein 1 [K10610]
- 131836508: DNA damage-binding protein 1 [K10610]
- UBR4 (131810056): E3 ubiquitin-protein ligase UBR4 [K10691; EC 2.3.2.27]
- JAK1 (131809752): tyrosine-protein kinase JAK1 isoform X1 [K11217; EC 2.7.10.2]
- JAK3 (131823743): tyrosine-protein kinase JAK3 isoform X1 [K11218; EC 2.7.10.2]
- STAT5A (131816588): signal transducer and activator of transcription 5A [K11223]
- 131815766: signal transducer and activator of transcription 5B isoform X1 [K11224]
- 131809481: histone H2B type 2-E [K11252]
- 131809833: histone H2B type 2-F-like isoform X1 [K11252]
- 131821018: late histone H2B.L4-like [K11252]
- 131821393: late histone H2B.L4-like [K11252]
- 131821800: histone H2B-like [K11252]
- 131821801: histone H2B type W-T-like [K11252]
- 131821802: histone H2B-like [K11252]
- 131829952: histone H2B type 2-K1 [K11252]
- 131831286: histone H2B type 1-F/J/L-like [K11252]
- 131831394: histone H2B subacrosomal variant-like [K11252]
- 131832715: histone H2B type 3-B [K11252]
- 131833025: histone H2B type 1-C/E/F/G/I [K11252]
- 131833026: histone H2B type 1-C/E/F/G/I [K11252]
- 131833027: histone H2B type 1-C/E/F/G/I [K11252]
- 131833028: histone H2B type 1-C/E/F/G/I [K11252]
- 131833029: histone H2B type 1-K [K11252]
- 131833030: histone H2B type 1-K-like [K11252]
- 131833031: histone H2B type 1-M [K11252]
- 131833032: histone H2B type 1-C/E/F/G/I [K11252]
- 131833033: histone H2B type 1-C/E/F/G/I [K11252]
- 131833034: histone H2B type 1-K [K11252]
- 131833035: histone H2B type 1-C/E/F/G/I [K11252]
- 131833036: histone H2B type 1-C/E/F/G/I [K11252]
- 131833037: histone H2B type 1-B [K11252]
- 131833038: histone H2B type 1-C/E/F/G/I [K11252]
- 131833294: histone H2B type 1-A [K11252]
- 131833295: histone H2B type 1-A-like [K11252]
- 131833306: histone H2B type 1-M-like [K11252]
- 131833042: histone H4 [K11254]
- 131833047: histone H4 [K11254]
- HDAC3 (131832185): histone deacetylase 3 [K11404; EC 3.5.1.98]
- HDAC5 (131815696): histone deacetylase 4/5 [K11406; EC 3.5.1.98]
- HDAC4 (131827270): histone deacetylase 4/5 [K11406; EC 3.5.1.98]
- HDAC6 (131820760): histone deacetylase 6 [K11407; EC 3.5.1.98]
- HDAC7 (131838835): histone deacetylase 7 [K11408; EC 3.5.1.98]
- HDAC9 (131829473): histone deacetylase 9 [K11409; EC 3.5.1.98]
- HDAC11 (131824271): histone deacetylase 11 [K11418; EC 3.5.1.98]
- DDX3X (131820838): ATP-dependent RNA helicase DDX3X [K11594; EC 5.6.2.7]
- CHD4 (131838441): chromodomain-helicase-DNA-binding protein 4 [K11643; EC 5.6.2.-]
- USP7 (131819143): ubiquitin carboxyl-terminal hydrolase 7 [K11838; EC 3.4.19.12]
- DLG1 (131824691): disks large homolog 1 isoform X1 [K12076]
- EGR2 (131828917): E3 SUMO-protein ligase EGR2 [K12496]
- EGR3 (131834113): early growth response protein 3 isoform X1 [K12497]
- HNRNPK (131812081): heterogeneous nuclear ribonucleoprotein K [K12886]
- 131832009: heterogeneous nuclear ribonucleoprotein K [K12886]
- BAK1 (131834235): bcl-2 homologous antagonist/killer isoform X1 [K14021]
- VDAC3 (131820455): voltage-dependent anion-selective channel protein 3 isoform X1 [K15041]
- 131832988: voltage-dependent anion-selective channel protein 3-like [K15041]
- VAC14 (131818632): vacuole morphology and inheritance protein 14 [K15305]
- RANBP1 (131810826): Ran-binding protein 1 [K15306]
- 131817396: Ran-binding protein 1 [K15306]
- SP100 (131827353): nuclear autoantigen Sp-100 isoform X1 [K15413]
- SND1 (131829720): staphylococcal nuclease domain-containing protein 1 [K15979]
- SCRIB (131827746): protein scribble homolog isoform X1 [K16175]
- EIF2AK2 (131840546): eukaryotic translation initiation factor 2-alpha kinase 2 [K16195; EC 2.7.11.1]
- YWHAQ (131807395): 14-3-3 protein theta [K16197]
- YWHAB (131807584): 14-3-3 protein beta/alpha isoform X1 [K16197]
- 131811551: 14-3-3 protein zeta/delta-like [K16197]
- 131811552: 14-3-3 protein zeta/delta-like [K16197]
- 131811553: 14-3-3 protein zeta/delta-like [K16197]
- 131811573: 14-3-3 protein zeta/delta-like [K16197]
- YWHAZ (131826540): 14-3-3 protein zeta/delta [K16197]
- YWHAH (131811329): 14-3-3 protein eta [K16198]
- YWHAG (131819466): 14-3-3 protein gamma [K16198]
- RBL2 (131818845): retinoblastoma-like protein 2 isoform X1 [K16332]
- HDAC10 (131839653): histone deacetylase 10 [K18671; EC 3.5.1.98]
